# Protein modification > lipidation > Cys-linked prenylation > type-I protein prenyltransferase heterodimer > subunit beta

Organism: Selaginella moellendorffii
Source: MapMan bin assignment (PLAZA 5.0)

Genes assigned to this bin (2):
- SMO116G0097
- SMO172G0207

Identifier: 18.3.2.1.2
Parent bin: Protein modification > lipidation > Cys-linked prenylation > type-I protein prenyltransferase heterodimer
